Vesicle trafficking > post-Golgi trafficking > coat protein recruiting > ARF-GTPase guanyl-nucleotide exchange
Spirodela polyrhiza, MapMan bin assignment (PLAZA 5.0)

Identifier: 22.3.2.2
Parent bin: Vesicle trafficking > post-Golgi trafficking > coat protein recruiting
Child terms with annotated genes: Vesicle trafficking > post-Golgi trafficking > coat protein recruiting > ARF-GTPase guanyl-nucleotide exchange > ARF-GEF factor (GBF) (2); Vesicle trafficking > post-Golgi trafficking > coat protein recruiting > ARF-GTPase guanyl-nucleotide exchange > ARF-GEF factor (BIG) (3)

Vesicle trafficking > post-Golgi trafficking > coat protein recruiting > ARF-GTPase guanyl-nucleotide exchange > ARF-GEF factor (GBF) (2):
Spipo3G0098500 Spipo21G0014700

Vesicle trafficking > post-Golgi trafficking > coat protein recruiting > ARF-GTPase guanyl-nucleotide exchange > ARF-GEF factor (BIG) (3):
- Spipo10G0019200
- Spipo16G0005700
- Spipo2G0033900
